A KEGG organism pathway
Organism: Desulfosarcina alkanivorans (Prokaryotes > Bacteria > Thermodesulfobacteriota > Desulfosarcina)
Derived from the reference map by orthology, which does not show that the pathway is active here.
Only part of this genome's gene assignments is listed here.

[Reactions]
* 1-Hydroxymethylnaphthalene => 1-Naphthaldehyde. 1-Hydroxymethylnaphthalene + NAD+ <=> 1-Naphthaldehyde + NADH + H+ (R06917, EC 1.1.1.1). Catalysed by alcohol dehydrogenase, propanol-preferring: DSCA_31830.
* (2-Naphthyl)methanol => 2-Naphthaldehyde. (2-Naphthyl)methanol + NAD+ <=> 2-Naphthaldehyde + NADH + H+ (R06927, EC 1.1.1.1). Catalysed by alcohol dehydrogenase, propanol-preferring: DSCA_31830.

This pathway is Naphthalene degradation - Desulfosarcina alkanivorans.
KEGG pathway dalk00626
Class: Metabolism > Xenobiotics biodegradation and metabolism
